Organism: Chryseotalea WA131a, genome GCA_025370075.1 (Bacteroidota); 11 of 11 orthologous groups of one pathway present.

- PrsA, Phosphoribosylpyrophosphate synthetase (COG0462; EC 2.7.6.1): KA713_07835 (UXE68473.1, 309 aa)
- HisG, ATP phosphoribosyltransferase (COG0040; EC 2.4.2.17): KA713_05890 (UXE68118.1, 283 aa)
- HisI2, Phosphoribosyl-ATP pyrophosphohydrolase (COG0140; EC 3.6.1.31): KA713_05925 (UXE68125.1, 199 aa)
- HisI1, Phosphoribosyl-AMP cyclohydrolase (COG0139; EC 3.5.4.19): KA713_05925 (UXE68125.1, 199 aa)
- HisA, Phosphoribosylformimino-5-aminoimidazole carboxamide ribonucleotide (ProFAR) isomerase (COG0106; EC 5.3.1.16): KA713_05915 (UXE68123.1, 248 aa), KA713_15610 (UXE65876.1, 246 aa)
- HisF, Imidazole glycerol-phosphate, synthase subunit (COG0107; EC 4.3.2.10): KA713_05920 (UXE68124.1, 251 aa)
- HisH, Imidazole glycerol-phosphate synthase, glutamine amidotransferase subunit (COG0118; EC 4.3.2.10): KA713_05910 (UXE68122.1, 195 aa)
- HisB2, Imidazole glycerol-phosphate dehydratase (COG0131; EC 4.2.1.19): KA713_05905 (UXE68121.1, 374 aa)
- HisB1/GmhB, Histidinol phosphatase, HAD superfamily (COG0241; EC 3.1.3.15): KA713_05905 (UXE68121.1, 374 aa), KA713_13910 (UXE65561.1, 180 aa), KA713_19240 (UXE66549.1, 170 aa)
- HIS2, Histidinol phosphatase, PHP family (COG1387; EC 3.1.3.15): KA713_08245 (UXE68549.1, 281 aa)
- HisD, Histidinol dehydrogenase (COG0141; EC 1.1.1.23): KA713_05895 (UXE68119.1, 423 aa)

Pathway or system: Histidine biosynthesis.
